One subsystem of EMBL GEMs Streptomyces bingchenggensis BCW 1, a genome-scale metabolic model of Streptomyces bingchenggensis BCW 1: 7 reactions and 14 genes.
The model file names no subsystems; reactions are grouped by the subsystem or pathway that their identifiers have in BiGG, VMH, KEGG or MetaCyc, so a group may be only a fragment of its pathway.

1. Glutaminase, EC 6.3.5.5
   L-Glutamine + H2O => L-Glutamate + Ammonium  (periplasm)
   Genes: WP_014181473.1

2. Glutamine synthetase, EC 6.3.1.2
   ATP + L-Glutamate + Ammonium => ADP + L-Glutamine + H+ + Phosphate  (cytosol)
   Genes: WP_014174019.1 or (WP_014174702.1 and WP_014175154.1 and WP_014180276.1 and WP_014180343.1)

3. Glutaminase, EC 6.3.5.5
   L-Glutamine + H2O => L-Glutamate + Ammonium  (cytosol)
   Genes: WP_014176546.1 or WP_014181473.1 or WP_078610371.1

4. Glutamate Decarboxylase, EC 4.1.1.15
   L-Glutamate + H+ => 4-Aminobutanoate + CO2  (cytosol)
   Genes: WP_014178493.1

5. Glutamate dehydrogenase  NAD, EC 1.4.1.4
   L-Glutamate + H2O + NAD+ => 2-Oxoglutarate + H+ + NADH + Ammonium  (cytosol)
   Genes: WP_014179077.1 or WP_014180103.1

6. Glutamate dehydrogenase (NADP), EC 1.4.1.4
   L-Glutamate + H2O + NADP+ <=> 2-Oxoglutarate + H+ + NADPH + Ammonium  (cytosol)
   Genes: WP_014172698.1 or WP_014180103.1

7. Glutamate synthase (NADPH), EC 1.4.1.13
   2-Oxoglutarate + L-Glutamine + H+ + NADPH => 2 L-Glutamate + NADP+  (cytosol)
   Genes: WP_014180517.1 and WP_043491976.1

Genes: WP_014174019.1, WP_014174702.1, WP_014175154.1, WP_014180276.1, WP_014180343.1, WP_014178493.1, WP_014179077.1, WP_014180103.1, WP_014172698.1, WP_014176546.1, WP_014181473.1, WP_078610371.1, WP_014180517.1, WP_043491976.1

Subsystem: Glutamate metabolism